# Cyanoamino acid metabolism - Acinetobacter johnsonii
KEGG pathway ajo00460
Organism: Acinetobacter johnsonii (Prokaryotes > Bacteria > other Gammaproteobacteria > Acinetobacter)
Genes are placed on KEGG's reference pathway by orthology. The organism may not use every step.
Class: Metabolism > Metabolism of other amino acids

Reactions
- L-Asparagine => L-Aspartate. L-Asparagine + H2O <=> L-Aspartate + Ammonia (R00485, EC 3.5.1.1). Catalysed by L-asparaginase: RZ95_14765.
- Glycine <=> L-Serine. 5,10-Methylenetetrahydrofolate + Glycine + H2O <=> Tetrahydrofolate + L-Serine (R00945, EC 2.1.2.1). Catalysed by glycine hydroxymethyltransferase: glyA (RZ95_05080).
